Organism: Flavobacterium aquariorum. Proteins placed by automatic annotation (unreviewed entries).

Member: lipid IVA 3-deoxy-D-manno-octulosonic acid transferase (EC 2.4.99.12). Genes: DOS84_09285 (A0A2W7UEI6)
  lipid IVA (E. coli) + CMP-3-deoxy-beta-D-manno-octulosonate = alpha-Kdo-(2->6)-lipid IVA (E. coli) + CMP + H(+) [RHEA:28066]

Pathway: LPS core biosynthesis (bacterial outer membrane biogenesis) in Flavobacterium aquariorum.
